Organism: Beta vulgaris subsp. vulgaris
Source: MapMan bin assignment (MapMan store resource 534)

Genes assigned to this bin (1):
- bv5_111390_aejj

MapMan bin: Protein homeostasis > protein quality control > cytosolic  Hsp70 chaperone system > nucleotide exchange factor (FES1)
Identifier: 19.1.5.3
Parent bin: Protein homeostasis > protein quality control > cytosolic  Hsp70 chaperone system
